Organism: Beijerinckia indica subsp. indica ATCC 9039. Proteins placed by automatic annotation (unreviewed entries).

Sub-pathway: CoA from (R)-pantothenate
Step 1 of 5: pantothenate kinase (EC 2.7.1.33). Genes: coaA (Bind_0241, B2ICK8)
  (R)-pantothenate + ATP = (R)-4'-phosphopantothenate + ADP + H(+) [RHEA:16373]
Step 3 of 5: phosphopantothenoylcysteine decarboxylase (EC 4.1.1.36); phosphopantothenate--cysteine ligase (CTP) (EC 6.3.2.5). Genes: coaBC (Bind_2910, B2IKJ8)
  N-[(R)-4-phosphopantothenoyl]-L-cysteine + H(+) = (R)-4'-phosphopantetheine + CO2 [RHEA:16793]
  (R)-4'-phosphopantothenate + L-cysteine + CTP = N-[(R)-4-phosphopantothenoyl]-L-cysteine + CMP + diphosphate + H(+) [RHEA:19397]
Step 5 of 5: dephospho-CoA kinase (EC 2.7.1.24). Genes: coaE (Bind_3197, B2ICZ2)
  3'-dephospho-CoA + ATP = ADP + CoA + H(+) [RHEA:18245]

Pathway: coenzyme A biosynthesis (cofactor biosynthesis) in Beijerinckia indica subsp. indica ATCC 9039.
